Organism: Spirodela polyrhiza
Source: MapMan bin assignment (MapMan store resource 545)

Genes assigned to this bin (1):
- spipo11g0040100

MapMan bin: RNA biosynthesis > DNA-dependent RNA polymerase complexes > RNA polymerase II complex > subunit NRPB1
Identifier: 15.1.2.1
Parent bin: RNA biosynthesis > DNA-dependent RNA polymerase complexes > RNA polymerase II complex
